# Bacterial invasion of epithelial cells - Xenopus laevis (African clawed frog)
KEGG pathway xla05100
Organism: Xenopus laevis (African clawed frog) (Eukaryotes > Animals > Amphibians > Anura)
Projected from a reference pathway through KEGG orthologs, so not all of it need apply to this organism.
Class: Human Diseases > Infectious disease: bacterial

Many pathogenic bacteria can invade phagocytic and non-phagocytic cells and colonize them intracellularly, then become disseminated to other cells. Invasive bacteria induce their own uptake by non-phagocytic host cells (e.g. epithelial cells) using two mechanisms referred to as zipper model and trigger model. Listeria, Staphylococcus, Streptococcus, and Yersinia are examples of bacteria that enter using the zipper model. These bacteria express proteins on their surfaces that interact with cellular receptors, initiating signalling cascades that result in close apposition of the cellular membrane around the entering bacteria. Shigella and Salmonella are the examples of bacteria entering cells using the trigger model. These bacteria use type III secretion systems to inject protein effectors that interact with the actin cytoskeleton.

Interactions and regulation (reference wiring, genes placed by orthology):
cdh1.S group (cdh1.S, cdh1.L, cdh3.S, cdh3.L) activates ctnnb1.S/ctnnb1.L.
ctnnb1.S/ctnnb1.L is linked to ctnna2.S group (ctnna2.S, ctnna1.L, ctnna1.S, ctnna2.L) and arhgap10.S/arhgap10.L (relation type not given).
arhgap10.S/arhgap10.L activates actg1.S group (actg1.S, actb.S, actb.L, actg1.L).
cbl.S/cbl.L ubiquitinates met.S/met.L.
met.S/met.L phosphorylates gab1.L/gab1.S.
gab1.L/gab1.S activates pik3r2.S group (pik3r2.S, pik3r2.L, pik3r1.S, pik3r1.L, pik3r3.S, pik3r3.L, pik3cb.L, pik3ca.S, pik3cb.S, pik3ca.L) and crk.S group (crk.S, crk.L, crkl.S, crkl.L).
pik3r2.S group activates cdc42.S/cdc42.L.
cdc42.S/cdc42.L activates wasl.S/wasl.L.
wasl.S/wasl.L activates actr2.L group (actr2.L, actr2.S, actr3.L, actr3.S, arpc5l.S, arpc5l.L, arpc5.L, arpc5.S, arpc4.L, arpc4.S, arpc3.S, arpc3.L, arpc1a.L, arpc1a.S, arpc1b.L, arpc1b.S, arpc2.S, arpc2.L, 108701201 [ARPC1A_B]).
actr2.L group activates actg1.S group.
crk.S group activates dock1.L/dock1.S.
dock1.L/dock1.S activates rac3.S/rac1.L.
rac3.S/rac1.L activates wasf1.L group (wasf1.L, wasf1.S, wasf2.S, wasf2.L).
wasf1.L group activates actr2.L group.
src.S/src.L activates hcls1.S group (hcls1.S, cttn.S, cttn.L, 108713011 [CTTN]) and ptk2.L/ptk2.S.
hcls1.S group activates dnm1.S group (dnm1.S, dnm1.L, dnm3.L, dnm2.L, dnm2.S).
ptk2.L/ptk2.S activates bcar1.S/bcar1.L.
bcar1.S/bcar1.L phosphorylates pxn.L/pxn.S.
pxn.L/pxn.S activates actg1.S group.
fn1.L/fn1.S activates itga5.L group (itga5.L, itga5.S, itgb1.L, itgb1.S).
itga5.L group activates ilk.L/ilk.S.
ilk.L/ilk.S phosphorylates pxn.L/pxn.S.
arhgef26.L/arhgef26.S activates rhog2.L group (rhog2.L, rhog.S, rhog.L, rhog2.S).
rhog2.L group activates elmo1.L group (elmo1.L, elmo2.L, elmo2.S, elmo3.L).
elmo1.L group activates dock1.L/dock1.S.
rhoc.S group (rhoc.S, rhoa.S, rhoc.L, rhoa.L, rhoa.2.S) activates actg1.S group.
vcl.S activates actg1.S group.

Genes:
pik3cb.L (108717120): phosphatidylinositol 4,5-bisphosphate 3-kinase catalytic subunit beta isoform [K00922; EC 2.7.1.153]
pik3ca.S (108718090): phosphatidylinositol 4,5-bisphosphate 3-kinase catalytic subunit alpha isoform [K00922; EC 2.7.1.153]
pik3cb.S (108718190): phosphatidylinositol 4,5-bisphosphate 3-kinase catalytic subunit beta isoform isoform X1 [K00922; EC 2.7.1.153]
pik3ca.L (373752): phosphatidylinositol 4,5-bisphosphate 3-kinase catalytic subunit alpha isoform [K00922; EC 2.7.1.153]
dnm1.S (108699962): dynamin-1 isoform X1 [K01528; EC 3.6.5.5]
dnm1.L (108704479): dynamin-1 isoform X4 [K01528; EC 3.6.5.5]
dnm3.L (108713546): dynamin-3 [K01528; EC 3.6.5.5]
ctnnb1.S (380441): catenin beta 1 S homeolog [K02105]
ctnnb1.L (399274): catenin beta-1 [K02105]
pik3r2.S (108706884): phosphatidylinositol 3-kinase regulatory subunit beta isoform X1 [K02649]
pik3r2.L (108713027): phosphatidylinositol 3-kinase regulatory subunit beta isoform X1 [K02649]
pik3r1.S (399202): phosphatidylinositol 3-kinase regulatory subunit alpha [K02649]
pik3r1.L (443964): phosphoinositide-3-kinase regulatory subunit 1 L homeolog [K02649]
pik3r3.S (446786): phosphoinositide-3-kinase regulatory subunit 3 S homeolog [K02649]
pik3r3.L (447594): phosphoinositide-3-kinase regulatory subunit 3 L homeolog [K02649]
rac3.S (399379): Rac family small GTPase 3 S homeolog [K04392]
rac1.L (734382): Rac family small GTPase 1 L homeolog [K04392]
cdc42.S (108697660): cell division control protein 42 homolog isoform X1 [K04393]
cdc42.L (379055): cell division cycle 42 L homeolog [K04393]
crk.S (108709342): adapter molecule crk-like isoform X1 [K04438]
crk.L (398951): adapter molecule crk [K04438]
crkl.S (414569): uncharacterized protein LOC414569 [K04438]
crkl.L (447419): v-crk avian sarcoma virus CT10 oncogene homolog-like L homeolog [K04438]
rhoc.S (108709436): rho-related GTP-binding protein RhoA-D [K04513]
rhoa.S (108715815): transforming protein RhoA [K04513]
rhoc.L (379326): ras homolog family member C L homeolog [K04513]
rhoa.L (379416): ras homolog family member A L homeolog [K04513]
rhoa.2.S (380133): ras homolog gene family, member A, gene 2 S homeolog [K04513]
clta.S (734389): clathrin light chain A S homeolog [K04644]
clta.L (779405): clathrin light chain A L homeolog [K04644]
cltb.L (398898): clathrin, light chain B L homeolog [K04645]
cltb.S (446523): clathrin, light chain B S homeolog [K04645]
cltcl1.S (108707125): clathrin heavy chain 1 isoform X1 [K04646]
cltc.S (108709605): clathrin heavy chain 1 isoform X4 [K04646]
cltcl1.L (108716047): clathrin heavy chain 1 isoform X1 [K04646]
cltc.L (444287): clathrin, heavy chain (Hc) L homeolog [K04646]
cbl.S (108705407): E3 ubiquitin-protein ligase CBL [K04707; EC 2.3.2.27]
cbl.L (398194): E3 ubiquitin-protein ligase CBL isoform X1 [K04707; EC 2.3.2.27]
met.S (108712362): hepatocyte growth factor receptor [K05099; EC 2.7.10.1]
met.L (373551): MET proto-oncogene, receptor tyrosine kinase L homeolog precursor [K05099; EC 2.7.10.1]
cdh1.S (100337618): cadherin-1 precursor [K05689]
cdh1.L (108714071): cadherin-1-like [K05689]
cdh3.S (394290): EP-cadherin precursor [K05689]
cdh3.L (594865): blastomere cadherin [K05689]
ctnna2.S (108706501): catenin alpha-2 isoform X1 [K05691]
ctnna1.L (108710831): catenin alpha-1 [K05691]
ctnna1.S (399303): catenin alpha 1 S homeolog [K05691]
ctnna2.L (444710): catenin alpha-2 [K05691]
actg1.S (100337595): actin, cytoplasmic type 5 [K05692]
actb.S (108703086): actin, cytoplasmic 1 [K05692]
actb.L (398459): actin, cytoplasmic 1 [K05692]
actg1.L (734918): actin, cytoplasmic type 8 [K05692]
vcl.S (373770): vinculin isoform X2 [K05700]
src.S (373647): tyrosine-protein kinase Src-1 [K05704; EC 2.7.10.2]
src.L (380430): tyrosine-protein kinase Src-2 [K05704; EC 2.7.10.2]
fn1.L (121393057): fibronectin-like isoform X1 [K05717]
fn1.S (397744): fibronectin precursor [K05717]
itgb1.L (397755): integrin beta-1-A precursor [K05719]
itgb1.S (399443): integrin beta-1-B precursor [K05719]
ptk2.L (399286): focal adhesion kinase 1 [K05725; EC 2.7.10.2]
ptk2.S (432072): uncharacterized protein LOC432072 [K05725; EC 2.7.10.2]
bcar1.S (108715363): breast cancer anti-estrogen resistance protein 1 isoform X1 [K05726]
bcar1.L (398756): BCAR1, Cas family scaffold protein L homeolog [K05726]
wasf2.S (108709524): wiskott-Aldrich syndrome protein family member 2 [K05748]
wasf2.L (733146): wiskott-Aldrich syndrome protein family member 2 [K05748]
wasf1.L (108716834): wiskott-Aldrich syndrome protein family member 1 isoform X1 [K05753]
wasf1.S (444717): WASP family member 1 S homeolog [K05753]
arpc5l.S (444594): actin related protein 2/3 complex subunit 5-like S homeolog [K05754]
arpc5l.L (446537): actin-related protein 2/3 complex subunit 5-B [K05754]
arpc5.L (447274): actin-related protein 2/3 complex subunit 5-A [K05754]
arpc5.S (447745): MGC83272 protein [K05754]
arpc4.L (108714705): actin-related protein 2/3 complex subunit 4 [K05755]
arpc4.S (494639): actin-related protein 2/3 complex subunit 4 [K05755]
arpc3.S (100036831): actin-related protein 2/3 complex subunit 3-A [K05756]
arpc3.L (379746): actin-related protein 2/3 complex subunit 3-B [K05756]
108701201: actin-related protein 2/3 complex subunit 1A-B-like [K05757]
arpc1a.L (108701505): actin-related protein 2/3 complex subunit 1A-B [K05757]
arpc1a.S (379845): actin-related protein 2/3 complex subunit 1A-A [K05757]
arpc1b.L (380108): actin-related protein 2/3 complex subunit 1B-A [K05757]
arpc1b.S (444264): actin-related protein 2/3 complex subunit 1B-B [K05757]
arpc2.S (432109): actin-related protein 2/3 complex subunit 2-B [K05758]
arpc2.L (779406): actin-related protein 2/3 complex subunit 2-A [K05758]
pxn.L (108716013): paxillin isoform X1 [K05760]
pxn.S (397826): paxillin S homeolog [K05760]
108713011: src substrate cortactin [K06106]
hcls1.S (398923): uncharacterized protein LOC398923 [K06106]
cttn.S (399111): cortactin S homeolog [K06106]
cttn.L (444298): cortactin L homeolog [K06106]
ilk.L (444414): MGC82989 protein [K06272; EC 2.7.11.1]
ilk.S (446640): integrin linked kinase S homeolog [K06272; EC 2.7.11.1]
cav1.L (398392): caveolin 1 L homeolog [K06278]
cav1.S (399006): caveolin 1 S homeolog [K06278]
shc1.S (108700442): SHC-transforming protein 1-like isoform X1 [K06279]
shc1.L (399198): SHC-transforming protein 1 [K06279]
itga5.L (394366): integrin alpha-5 precursor [K06484]
itga5.S (397842): integrin alpha-5-like isoform X1 [K06484]
rhog2.L (108698324): rho-related GTP-binding protein RhoG [K07863]
rhog.S (108710083): rho-related GTP-binding protein RhoG [K07863]
rhog.L (379691): ras homolog family member G L homeolog [K07863]
rhog2.S (734945): RHOG family member 2 S homeolog [K07863]
gab1.L (734245): uncharacterized protein LOC734245 [K09593]
gab1.S (734248): GRB2 associated binding protein 1 S homeolog [K09593]
elmo1.L (734712): engulfment and cell motility protein 1 [K12366]
XB5932841.L (108698293): caveolin-2 [K12958]
XB5932841.S (108700040): caveolin-2 [K12958]
cav2.L (398391): caveolin 2 L homeolog [K12958]
cav2.S (443832): caveolin 2 S homeolog [K12958]
cav3.2.L (108698292): caveolin-3 [K12959]
cav3.L (108714631): caveolin-3 [K12959]
cav3.2.S (379866): caveolin 3, gene 2 S homeolog [K12959]
dock1.L (108696117): dedicator of cytokinesis protein 1 isoform X2 [K13708]
dock1.S (108697392): dedicator of cytokinesis protein 1 isoform X3 [K13708]
mad2l2.S (394380): mitotic spindle assembly checkpoint protein MAD2B [K13728]
arhgap10.S (446446): Rho GTPase activating protein 10 S homeolog [K13736]
arhgap10.L (734991): uncharacterized protein LOC734991 [K13736]
cd2ap.S (108718276): CD2-associated protein isoform X1 [K13738]
cd2ap.L (445851): CD2-associated protein L homeolog [K13738]
arhgef26.L (108717047): rho guanine nucleotide exchange factor 26 isoform X1 [K13744]
arhgef26.S (108718126): rho guanine nucleotide exchange factor 26 [K13744]
septin9.L (108701142): septin-9 isoform X1 [K16938]
septin12.L (108701706): septin-9 isoform X1 [K16938]
septin3.L (108714478): neuronal-specific septin-3 isoform X1 [K16938]
septin3.S (108715727): neuronal-specific septin-3 isoform X1 [K16938]
septin12.S (379651): septin 12 S homeolog [K16938]
septin9.S (735161): septin 9 S homeolog [K16938]
septin11.L (108711214): septin-11 isoform X3 [K16939]
septin8.S (432016): septin-8-B [K16939]
septin6.S (443634): uncharacterized protein LOC443634 [K16939]
septin6.L (446883): septin 6 L homeolog [K16939]
septin8.L (447199): septin-8-A [K16939]
septin11.S (447479): septin 11 S homeolog [K16939]
septin5.2.L (108695665): LOW QUALITY PROTEIN: septin-2A [K16942]
septin5.2.S (108707132): septin-2A [K16942]
septin2.L (398203): septin-2A [K16942]
septin2.S (494757): septin-2B [K16942]
actr2.L (443741): actin-related protein 2-B [K17260]
actr2.S (734239): actin-related protein 2-A [K17260]
shc2.S (108706896): SHC-transforming protein 2 [K17447]
shc2.L (108713169): SHC-transforming protein 2 [K17447]
shc3.S (108706999): SHC-transforming protein 3 [K17448]
shc3.L (108714850): SHC-transforming protein 3 [K17448]
shc4.L (108711398): SHC-transforming protein 4 [K17449]
shc4.S (108712318): SHC-transforming protein 4 [K17449]
actr3.L (108701232): actin-related protein 3-B [K18584]
actr3.S (380084): actin-related protein 3-A [K18584]
elmo2.L (108701052): engulfment and cell motility protein 2 [K18985]
elmo2.S (398953): engulfment and cell motility protein 2 [K18985]
elmo3.L (108714168): engulfment and cell motility protein 3 [K19241]
dnm2.L (100101298): dynamin 2 L homeolog [K23484; EC 3.6.5.5]
dnm2.S (108703474): dynamin-2 isoform X4 [K23484; EC 3.6.5.5]
wasl.S (108713094): neural Wiskott-Aldrich syndrome protein isoform X2 [K23612]
wasl.L (431898): WASP like actin nucleation promoting factor L homeolog [K23612]
